EMBL GEMs Chitinophaga filiformis DSM 527: genome-scale metabolic model of Chitinophaga filiformis DSM 527
Built automatically with CarveMe from the RefSeq genome (Machado et al. 2018, PMID 30192979).

The model has 1740 reactions, 1245 metabolites and 829 genes. Metabolites by compartment: cytosol 886, periplasm 190, extracellular space 169.
The model file names no subsystems; reactions are grouped by the subsystem or pathway that their identifiers have in BiGG, VMH, KEGG or MetaCyc, so a group may be only a fragment of its pathway.

Subsystems (reactions, genes):
- Exchange and demand reactions: 168, 0
- Cofactor and Prosthetic Group Biosynthesis: 121, 106
- Cell Envelope Biosynthesis: 119, 51
- Glycerophospholipid metabolism: 118, 20
- Alternate Carbon Metabolism: 103, 86
- Transport, Inner Membrane: 100, 32
- Nucleotide Salvage Pathway: 88, 52
- Lipopolysaccharide Biosynthesis / Recycling: 78, 35
- Transport, Outer Membrane Porin: 72, 5
- Transport: 56, 32
- Membrane Lipid Metabolism: 52, 24
- Transport, extracellular: 39, 20
- Arginine and proline metabolism: 31, 31
- Inorganic Ion Transport and Metabolism: 27, 16
- Murein Recycling: 25, 16
- Glycolysis / Gluconeogenesis: 25, 31
- Reactions with no subsystem: 25, 19
- Purine and Pyrimidine Biosynthesis: 23, 25
- Tyrosine, Tryptophan, and Phenylalanine Metabolism: 21, 25
- Oxidative Phosphorylation: 21, 38
- Methionine Metabolism: 20, 15
- Valine, leucine, and isoleucine metabolism: 19, 17
- Transport, Outer Membrane: 16, 8
- Lysine metabolism: 16, 11
- Threonine and Lysine Metabolism: 13, 19
- Histidine metabolism: 13, 15
- Cysteine Metabolism: 11, 18
- Folate Metabolism: 11, 8
- Amino acids and related molecules: 11, 9
- Pentose phosphate pathway: 11, 15
- Citric Acid Cycle: 10, 15
- Nitrogen metabolism: 10, 10
- Membrane Metabolism: 10, 4
- Murein Biosynthesis: 9, 7
- Glycine and Serine Metabolism: 9, 11
- Mannan Metabolism: 9, 3
- Alanine and Aspartate Metabolism: 8, 17
- Pyruvate metabolism: 7, 5
- Carbohydrates and related molecules: 7, 6
- Lipids: 6, 5
- Vitamins and Cofactor Biosynthesis: 6, 6
- Central Metabolism: 6, 12
- Xylan Metabolism: 6, 4
- Glutamate metabolism: 6, 7
- NAD Metabolism: 6, 5
- Aromatic Compounds Degradation, B Ketoadipate pathway: 5, 1
- Methylglyoxal Metabolism: 5, 5
- Valine, leucine and isoleucine degradation: 5, 2
- Glucan Metabolism: 5, 4
- Anaplerotic Reactions: 5, 7
- Nucleotides and nucleic acids: 4, 5
- Coenzymes and prosthetic groups: 4, 4
- TCA cycle: 4, 4
- Amino Acid Metabolism: 4, 3
- Starch and sucrose metabolism: 4, 5
- 4 hydroxyphenylacetate catabolism: 4, 3
- Fatty Acid Metabolism: 4, 1
- Aromatic Acid Breakdown: 3, 2
- Pentose and glucuronate interconversions: 3, 3
- Fatty Acid Degradation: 3, 4
- Riboflavin metabolism: 3, 3
- Propanoate metabolism: 3, 4
- Butanoate metabolism: 3, 5
- Lysine biosynthesis: 3, 2
- Nucleotide Metabolism: 3, 3
- Sulfur metabolism: 3, 4
- Aromatic Compound degradation: 3, 1
- Terpenoid backbone biosynthesis: 3, 2
- Fatty acid activation: 3, 2
- Glycine, serine, alanine, and threonine metabolism: 3, 2
- Fructose and mannose metabolism: 3, 4
- Nucleotides: 2, 3
- Glycerolipid metabolism: 2, 4
- Redox Metabolism: 2, 3
- Tryptophan metabolism: 2, 3
- Glycine, serine and threonine metabolism: 2, 1
- Alternate Carbon and Nitrogen source, Amines and Polyamines Metabolism: 2, 2
- Other Amino Acid Metabolism: 2, 1
- Membrane bioenergetics: 2, 1
- Purine metabolism: 2, 2
- Pyrimidine metabolism: 2, 2
- Folate biosynthesis: 2, 1
- Polyprenyl Metabolism: 2, 1
- Energy Metabolism: 2, 1
- Respiratory chain: 2, 3
- Glyoxylate and dicarboxylate metabolism: 2, 2
- Glyoxylate Metabolism: 2, 2
- Glutathione metabolism: 2, 1
- Tyrosine metabolism: 2, 1
- Laminarine Metabolism: 2, 3
- Biomass and maintenance functions: 2, 3
- Gluconeogenesis: 2, 1
- Respiration: 2, 2
- Benzoate degradation: 1, 1
- Urea cycle and metabolism of amino groups: 1, 1
- Carbohydrate Metabolism: 1, 1
- Pyruvate Met: 1, 1
- IMP Biosynthesis: 1, 2
- Phenylalanine, tyrosine and tryptophan biosynthesis: 1, 2
- Urea cycle/amino group metabolism: 1, 1
- Transport, ABC system: 1, 0
- UTP/CTP de novo Synthesis: 1, 1
- Pyrimidine catabolism: 1, 1
- Cellulose Metabolism: 1, 1
- Fatty acid synthesis: 1, 0
- Methane metabolism: 1, 2
- Glycolysis: 1, 2
- Putative Transporters: 1, 0
- One carbon pool by folate: 1, 2
- Inositol phosphate metabolism: 1, 1
- 1 2 Propanediol Catabolism: 1, 1
- Inositol Metabolism: 1, 1
- Wood Ljungadhl Pathway: 1, 0
- Nicotinate and nicotinamide metabolism: 1, 1
- Other: 1, 0
- Arabinogalactan biosynthesis: 1, 1
- Vitamin B6 metabolism: 1, 1
- Pyridoxine Metabolism: 1, 1
- ATP-driven transport: 1, 0
- Galactose metabolism: 1, 1
- Raffinose Metabolism: 1, 1
- Alternate Carbon source: 1, 0
- Secondary transporters: 1, 0
- Cofactor Metabolism: 1, 1
- Lipopolysaccharide biosynthesis: 1, 1
- Cofactor and Prosthetic Group Metabolism: 1, 5

Biomass reaction Biomass reaction: 0.000215957 10-Formyltetrahydrofolate + 0.497466 L-Alanine + 0.000215957 S-Adenosyl-L-methionine + 0.286451 L-Arginine + 0.233442 L-Asparagine + 0.233442 L-Aspartate + 52.4155 ATP + 0.00504062 Calcium + 0.00504062 Chloride + 0.000557809 Coenzyme A + 9.68419e-05 Co2+ + 0.129292 CTP + 0.000686609 Cu2+ + 0.0886878 L-Cysteine + 0.0253397 DATP + 0.0261638 DCTP + 0.0261638 DGTP + 0.0253397 DTTP + 0.000215957 Flavin adenine dinucleotide oxidized + 0.00650293 Fe2+ + 0.00756142 Fe3+ + 0.254849 L-Glutamine + 0.254849 L-Glutamate + 0.59329 Glycine + 0.208303 GTP + 47.0666 H2O + 0.0917461 L-Histidine + 0.281354 L-Isoleucine + 0.189029 Potassium + 0.436303 L-Leucine + 0.332324 L-Lysine + 0.148832 L-Methionine + 0.00840103 Magnesium + 0.000215957 5,10-Methylenetetrahydrofolate + 0.000669178 Mn2+ + 9.68419e-05 Menaquinol 8 + 0.00177318 Nicotinamide adenine dinucleotide + 0.000432883 Nicotinamide adenine dinucleotide phosphate + 0.179414 L-Phenylalanine + 0.214074 L-Proline + 0.000215957 Pyridoxal 5'-phosphate + 0.000215957 Riboflavin + 0.208977 L-Serine + 0.004201 Sulfate + 0.000215957 5,6,7,8-Tetrahydrofolate + 0.000215957 Thiamine diphosphate + 0.245675 L-Threonine + 0.0550478 L-Tryptophan + 0.133541 L-Tyrosine + 0.0968419 Undecaprenyl-diphospho-N-acetylmuramoyl-(N-acetylglucosamine)-L-ala-D-glu-meso-2,6-diaminopimeloyl-D-ala-D-ala + 0.139553 UTP + 0.409798 L-Valine + 0.000330231 Zinc => 52.2462 ADP + 52.2462 H+ + 52.242 Phosphate + 0.749462 Diphosphate